One subsystem of AGORA2 Bacillus cereus subsp cytotoxis NVH 391 98, a genome-scale metabolic model of Bacillus cereus subsp cytotoxis NVH 391 98, version 2.01: 8 reactions and 8 genes.

1. Alanyl Aminopeptidase (Cys-Gly), EC 3.4.11.1, 3.4.11.2, 3.4.11.23, 3.4.13.-, 3.4.13.18
   L-cysteinylglycine + H2O => L-cysteine + Glycine  (cytosol)
   Genes: (map [BCER98_RS19525] or map [BCER98_RS00770]) or BCER98_RS17870 or pepQ [BCER98_RS14610] or BCER98_RS09315
   Rhea 28786; KEGG R00899; MetaNetX MNXR95828

2. Gamma-Glutamylcysteine Synthetase, EC 6.3.2.2
   ATP + L-cysteine + L-glutamate => ADP + gamma-L-Glutamyl-L-cysteine + H+ + phosphate  (cytosol)
   Rhea 13288; KEGG R00894; MetaNetX MNXR100074

3. Glutathione Synthetase, EC 6.3.2.3
   ATP + gamma-L-Glutamyl-L-cysteine + Glycine => ADP + Reduced glutathione + H+ + phosphate  (cytosol)
   Rhea 13560; KEGG R00497; MetaNetX MNXR100450

4. Glutathione: 15-HPETE oxidoreductase
   15(S)-HPETE(1-) + 2 Reduced glutathione <=> Oxidized glutathione + H2O + (15S)-15-Hydroxy-5,8,11-cis-13-trans-eicosatetraenoate  (cytosol)
   Genes: BCER98_RS08330 [WP_012094082.1]

5. Glutathione Peroxidase, EC 1.11.1.9
   2 Reduced glutathione + Hydrogen peroxide => Oxidized glutathione + 2 H2O  (cytosol)
   Genes: BCER98_RS08330 [WP_012094082.1] or BCER98_RS08330 [WP_012094082.1]
   MetaNetX MNXR2828

6. 5-Oxoproline Amidohydrolase (ATP-Hydrolysing) (Ir), EC 3.5.2.9
   5-oxoprolinate + ATP + 2 H2O => ADP + L-glutamate + H+ + phosphate  (cytosol)
   Genes: speB [WP_012096328.1] or speB [BCER98_RS19570]
   MetaNetX MNXR33124

7. Gamma-glutamyltransferase, EC 2.3.2.2
   L-cysteinylglycine + L-glutamate => Reduced glutathione + H2O  (cytosol)
   MetaNetX MNXR31648

8. trypanothione:hydroperoxide oxidoreductase
   N1,N8-Bis(glutathionyl)spermidine + Hydroperoxide <=> H2O + ROH + Trypanothione disulfide  (cytosol)
   Genes: ahpC [WP_011983436.1] or bcp [WP_011983569.1]

Genes: map, BCER98_RS17870, pepQ, BCER98_RS09315, BCER98_RS08330, speB, ahpC, bcp

Subsystem: Glutathione metabolism